Organism: Cupriavidus pauculus. Proteins placed by automatic annotation (unreviewed entries).

Member: enoyl-[acyl-carrier-protein] reductase (NADH) (EC 1.3.1.9). Genes: CYJ10_18750 (A0A2N5C9D3), CYJ10_03980 (A0A2N5CJQ1), fabI (EHF44_02570, A0A3G8GWB9), fabI (EHF44_11930, A0A3G8H0V0), fabI (FOB72_03705, A0A5P2H180), fabI (FOB72_20180, A0A5P2HAG4)
  a 2,3-saturated acyl-[ACP] + NAD(+) = a (2E)-enoyl-[ACP] + NADH + H(+) [RHEA:10240]
Member: beta-ketoacyl-[acyl-carrier-protein] synthase III (EC 2.3.1.180). Genes: fabH (CYJ10_19635, A0A2N5C9S6), fabH (EHF44_11215, A0A3G8H0C3), fabH (FOB72_02855, A0A5P2GZK8)
  malonyl-[ACP] + acetyl-CoA + H(+) = 3-oxobutanoyl-[ACP] + CO2 + CoA [RHEA:12080]
Member: 3-oxoacyl-[acyl-carrier-protein] reductase (EC 1.1.1.100). Genes: fabG (CYJ10_19625, A0A2N5C9V8), fabG (EHF44_11225, A0A3G8H0I1), fabG (FOB72_02865, A0A5P2H011), fabG (FOB72_18600, A0A5P2H881)
  a (3R)-hydroxyacyl-[ACP] + NADP(+) = a 3-oxoacyl-[ACP] + NADPH + H(+) [RHEA:17397]
Member: beta-ketoacyl-[acyl-carrier-protein] synthase I (EC 2.3.1.41); beta-ketoacyl-[acyl-carrier-protein] synthase II (EC 2.3.1.179). Genes: fabF (CYJ10_19615, A0A2N5C9U8), fabF (EHF44_11235, A0A3G8H198), fabF (FOB72_02875, A0A5P2GZT5)
  a fatty acyl-[ACP] + malonyl-[ACP] + H(+) = a 3-oxoacyl-[ACP] + holo-[ACP] + CO2 [RHEA:22836]
  (9Z)-hexadecenoyl-[ACP] + malonyl-[ACP] + H(+) = 3-oxo-(11Z)-octadecenoyl-[ACP] + holo-[ACP] + CO2 [RHEA:55040]
Other members. Genes: acpP (CYJ10_19620, A0A2N5C9S8), CYJ10_06400 (A0A2N5CGH4), EHF44_08045 (A0A3G8GYY5), acpP (EHF44_11230, A0A3G8H0Y5), acpP (EHF44_18690, A0A3G8H4R6), acpP (FOB72_02870, A0A5P2H0J3), FOB72_00245 (A0A5P2H814)

Pathway: fatty acid biosynthesis (lipid metabolism) in Cupriavidus pauculus.
